Glycerolipid metabolism - Niabella ginsenosidivorans
KEGG pathway nia00561
Organism: Niabella ginsenosidivorans (Prokaryotes > Bacteria > Bacteroidota > Niabella)
Genes are placed on KEGG's reference pathway by orthology. The organism may not use every step.
Class: Metabolism > Lipid metabolism

Reactions
* 1-Acyl-sn-glycerol 3-phosphate => Phosphatidate. Phosphatidate + CoA <=> 1-Acyl-sn-glycerol 3-phosphate + Acyl-CoA (R02241, EC 2.3.1.51). Catalysed by 1-acyl-sn-glycerol-3-phosphate acyltransferase: A8C56_01615.
* Glycerol => sn-Glycerol 3-phosphate. ATP + Glycerol <=> ADP + sn-Glycerol 3-phosphate (R00847, EC 2.7.1.30). Catalysed by glycerol kinase: A8C56_21590.
* Acyl phosphate + sn-Glycerol 3-phosphate => 1-Acyl-sn-glycerol 3-phosphate. Acyl phosphate + sn-Glycerol 3-phosphate <=> 1-Acyl-sn-glycerol 3-phosphate + Orthophosphate (R12241, EC 2.3.1.275). Catalysed by acyl phosphate:glycerol-3-phosphate acyltransferase: A8C56_14010.
* 1,2-Diacyl-sn-glycerol => Phosphatidate. ATP + 1,2-Diacyl-sn-glycerol <=> ADP + Phosphatidate (R02240, EC 2.7.1.107). Catalysed by diacylglycerol kinase (ATP): A8C56_14805; diacylglycerol kinase (ATP): A8C56_19210.
* Digalactosyl-diacylglycerol => 1,2-Diacyl-3-beta-D-galactosyl-sn-glycerol. Digalactosyl-diacylglycerol + H2O <=> 1,2-Diacyl-3-beta-D-galactosyl-sn-glycerol + D-Galactose (R04470, EC 3.2.1.22). Catalysed by alpha-galactosidase: A8C56_11815, A8C56_22030, A8C56_20520.
* D-Glyceraldehyde <=> D-Glycerate. D-Glyceraldehyde + NAD+ + H2O <=> D-Glycerate + NADH + H+ (R01752, EC 1.2.1.3). Catalysed by aldehyde dehydrogenase (NAD+): A8C56_17435.
* D-Glycerate => 2-Phospho-D-glycerate. D-Glycerate + ATP <=> 2-Phospho-D-glycerate + ADP (R08572, EC 2.7.1.165). Catalysed by glycerate 2-kinase: A8C56_23500.
* Glycerol <=> D-Glyceraldehyde. Glycerol + NADP+ <=> D-Glyceraldehyde + NADPH + H+ (R01041, EC 1.1.1.2). Catalysed by alcohol dehydrogenase (NADP+): A8C56_22725.
* Acyl-[acyl-carrier protein] => Acyl phosphate. Acyl-[acyl-carrier protein] + Orthophosphate <=> Acyl phosphate + Acyl-carrier protein (R12240, EC 2.3.1.274). Catalysed by phosphate acyltransferase: A8C56_11645.
